Organism: Rattus norvegicus (translated from human by orthology)
Evidence: text mining, prediction, high-throughput screens or automatic expansion of pathway diagrams; not curated as such by hand

Text-mined or predicted regulation:
1. Transcription factors without a cited paper, each regulates transcription of [this gene product]: A0A0G2JXN7, A0A8I6ADX8, A6HB98, Arnt, Eomes, Gtf2b, Nfkb2, Nme2, Pax8, Pou4f2, Rbpj, Relb, Setdb1, Sox11, Terf1, Terf2 [ReMap, DoRothEA confidence D]; A0A8I5ZMQ8 [PAZAR, ReMap, DoRothEA confidence B]; A6IHU9 [ARACNe-GTEx, PAZAR, ReMap, DoRothEA confidence B]; A6ILF7 [HOCOMOCO, ReMap, DoRothEA confidence C]; Egr1, Fos, Foxa1, Gata3, Hnf4a, Mitf, Prdm14, Tal1, Tfap2c [PAZAR, DoRothEA confidence D]

Target: Sorcs1
Identifier: A0A8I6AEA1